Vancomycin resistance - Mycolicibacterium rufum
KEGG pathway mrf01502
Organism: Mycolicibacterium rufum (Prokaryotes > Bacteria > Actinomycetota > Mycolicibacterium)
The steps and any description are KEGG's general ones. This genome's genes are matched to them by orthology.
Class: Human Diseases > Drug resistance: antimicrobial

Vancomycin (VCM) is a glycopeptide antibiotic agent that inhibits the synthesis of peptidolgycan in the production of bacterial cell walls. It is active in most Gram-positive bacteria and acts by binding to the D-Ala-D-Ala C-terminus of pentapeptide, thus blocking the addition of subunits to the peptidoglycan backbone. The resistance to VCM was first described among enterococci in the late 1980s in Europe. Subsequently, vancomycin-resistant enteococci (VRE) have been observed in many countries. The genes encoding resistance are carried on plasmids that can tranfer themselves from cell to cell and on tranponsons that can jump from plamids to the chromosome. Up to now, at least six resistance operon types are characterized, namely VanA, VanB, VanC, VanD, VanE and VanG. The VanA and VanB operons are detected on plasmids or in the chromosome, whereas the rest are found in the chromosome. In addition, Streptomyces, which is non-pathogenic, non-glycopeptide-producing actinomycete, also shows high-level resistance to VCM. In Streptomyces, novel genes (vanK and vanJ) are characterized with no counterparts found in the resistance clusters of pathogenic bacteria. The expression of vancomycin resistance pathway is induced by the VanS-VanR two component system, and D-Ala-D-Lac or D-Ala-D-Ser dipsipeptides are formed in place of D-Ala-D-Ala dipeptide. Thus, VCM cannot bind to pentadepsipeptide[D-Lac] or pentadepsipeptide[D-Ser]. The D-Ala-D-Lac variation shows high levels of resistance to VCM, especially in VanA type, wheras the D-Ala-D-Ser variation shows low levels of resistance. The modified pepidoglycan can interact with cross-linking enzymes (PBPs), thus cell wall is successfully formed.

Genes
MJO55_21375: M15 family metallopeptidase [K08641; EC 3.4.13.22]
MJO55_00775: D-alanine--D-alanine ligase [K01921; EC 6.3.2.4]
MJO55_09670: D-alanine--D-alanine ligase [K01921; EC 6.3.2.4]
alr (MJO55_05960): alanine racemase [K01775; EC 5.1.1.1]
murF (MJO55_16410): UDP-N-acetylmuramoyl-tripeptide--D-alanyl-D-alanine ligase [K01929; EC 6.3.2.10]
mraY (MJO55_28850): phospho-N-acetylmuramoyl-pentapeptide-transferase [K01000; EC 2.7.8.13]
mraY (MJO55_16405): phospho-N-acetylmuramoyl-pentapeptide-transferase [K01000; EC 2.7.8.13]
murG (MJO55_16390): undecaprenyldiphospho-muramoylpentapeptide beta-N-acetylglucosaminyltransferase [K02563; EC 2.4.1.227]
MJO55_20380: M15 family metallopeptidase [K07260; EC 3.4.17.14]
